Tyrosine metabolism in Galactobacillus timonensis
Subsystem of 2041840.3 (emmamglass/ProbioticsAndWomensHealth), a genome-scale metabolic model of Galactobacillus timonensis. It holds 4 reactions and 3 genes.
The model file names no subsystems; reactions are grouped by the subsystem or pathway that their identifiers have in BiGG, VMH, KEGG or MetaCyc, so a group may be only a fragment of its pathway.
The model names genes by KEGG entries, such as salq:SYNTR_2221. These are probably homologs, not this organism's own genes.

reaction | equation | compartment | EC | gene rule | PMID
rxn02366_c: 3,4-Dihydroxyphenylacetate:oxygen 2,3-oxidoreductase (decyclizing) | Homoprotocatechuate + O2 => 5-Carboxymethyl-2-hydroxymuconic semialdehyde + H+ | cytosol | 1.13.11.15 | salq:SYNTR_2221 | -
rxn01494_c: 3,4-Dihydroxy-L-Phenylalanine:Oxygen 4,5-Oxidoreductase (Recyclizing) | L-Dopa + O2 => 4-(L-Alanin-3-yl)-2-hydroxy-cis,cis-muconate 6-semialdehyde + H+ | cytosol | 1.13.11.-, 1.13.11.29 | afn:Acfer_0177 | -
rxn38318_c: 3,4-Dihydroxyphenylglycolaldehyde Reductase | 3,4-Dihydroxymandelaldehyde + NADH + H+ <=> 3,4-Dihydroxyphenylethyleneglycol + NAD | cytosol | 1.1.1.1 | efq:DR75_2149 | -
rxn00033_c: 4-Hydroxyphenylpyruvate:oxygen oxidoreductase (decarboxylating) | 2 p-hydroxyphenylpyruvate + O2 => 2 4-Hydroxyphenylacetate + 2 CO2 | cytosol | 1.2.3.13 | - | -

Genes: salq:SYNTR_2221, afn:Acfer_0177, efq:DR75_2149